AMP biosynthesis via salvage pathway in Sphaerulina musiva SO2202

Class: Purine metabolism. Proteins placed by automatic annotation (unreviewed entries).

Sub-pathway: AMP from adenine
Step 1 of 1: adenine phosphoribosyltransferase (EC 2.4.2.7). Genes: SEPMUDRAFT_62388 (M3C1M9)
  AMP + diphosphate = 5-phospho-alpha-D-ribose 1-diphosphate + adenine [RHEA:16609]

Sub-pathway: AMP from adenosine
Step 1 of 1: adenosine kinase (EC 2.7.1.20). Genes: SEPMUDRAFT_147105 (M3C4D2)
  adenosine + ATP = AMP + ADP + H(+) [RHEA:20824]
